# Thiamine metabolism - Companilactobacillus alimentarius
KEGG pathway lali00730
Organism: Companilactobacillus alimentarius (Prokaryotes > Bacteria > Bacilli > Companilactobacillus)
Derived from the reference map by orthology, which does not show that the pathway is active here.
Class: Metabolism > Metabolism of cofactors and vitamins

Reactions:
  Adenylyl-[sulfur-carrier protein] => Thiocarboxy-[sulfur-carrier protein]. [Enzyme]-S-sulfanylcysteine + Adenylyl-[sulfur-carrier protein] + Reduced acceptor <=> AMP + Thiocarboxy-[sulfur-carrier protein] + [Enzyme]-cysteine + Acceptor (R07461, EC 2.8.1.4). Catalysed by tRNA uracil 4-sulfurtransferase: LA20249_01565.
  4-Amino-2-methyl-5-(phosphooxymethyl)pyrimidine => 4-Amino-5-hydroxymethyl-2-methylpyrimidine diphosphate. ATP + 4-Amino-2-methyl-5-(phosphooxymethyl)pyrimidine <=> ADP + 4-Amino-5-hydroxymethyl-2-methylpyrimidine diphosphate (R04509, EC 2.7.4.7). Catalysed by hydroxymethylpyrimidine/phosphomethylpyrimidine kinase: LA20249_08105.
  Thiamin monophosphate => Thiamine. Thiamin monophosphate + H2O <=> Thiamine + Orthophosphate (R02135, EC 3.1.3.100). Catalysed by ribosome biogenesis GTPase / thiamine phosphate phosphatase: LA20249_04040.
  Thiamine => Thiamin diphosphate. ATP + Thiamine <=> AMP + Thiamin diphosphate (R00619, EC 2.7.6.2). Catalysed by thiamine pyrophosphokinase: LA20249_04030.
  4-Amino-5-hydroxymethyl-2-methylpyrimidine => 4-Amino-2-methyl-5-(phosphooxymethyl)pyrimidine. ATP + 4-Amino-5-hydroxymethyl-2-methylpyrimidine <=> ADP + 4-Amino-2-methyl-5-(phosphooxymethyl)pyrimidine (R03471, EC 2.7.1.49). Catalysed by hydroxymethylpyrimidine/phosphomethylpyrimidine kinase: LA20249_08105.
  Thiamin diphosphate => Thiamin monophosphate. Thiamin diphosphate + H2O <=> Thiamin monophosphate + Orthophosphate (R00615, EC 3.6.1.-). Catalysed by ribosome biogenesis GTPase / thiamine phosphate phosphatase: LA20249_04040.
  Thiamin diphosphate => Thiamin triphosphate. Thiamin diphosphate + ADP <=> Thiamin triphosphate + AMP (R11319, EC 2.7.4.3). Catalysed by adenylate kinase: LA20249_10610.
  D-Glyceraldehyde 3-phosphate + Pyruvate => 1-Deoxy-D-xylulose 5-phosphate. Pyruvate + D-Glyceraldehyde 3-phosphate <=> 1-Deoxy-D-xylulose 5-phosphate + CO2 (R05636, EC 2.2.1.7). Catalysed by 1-deoxy-D-xylulose-5-phosphate synthase: LA20249_08230.
  [Enzyme]-cysteine + L-Cysteine => [Enzyme]-S-sulfanylcysteine. [Enzyme]-cysteine + L-Cysteine <=> [Enzyme]-S-sulfanylcysteine + L-Alanine (R07460, EC 2.8.1.7). Catalysed by cysteine desulfurase: LA20249_01560, LA20249_01720.
